# Coenzyme metabolism > prenylquinone biosynthesis > 4-hydroxybenzoate biosynthesis

Organism: Lotus japonicus
Source: MapMan bin assignment (MapMan store resource 543)

Coenzyme metabolism > prenylquinone biosynthesis > 4-hydroxybenzoate biosynthesis > p-coumarate:CoA ligase (4CL) (4):
lotjagi2g1v0450000, lotjagi3g1v0001800, lotjagi3g1v0342800, lotjagi4g1v0299500

Identifier: 7.8.1
Parent bin: Coenzyme metabolism > prenylquinone biosynthesis
Child terms with annotated genes: Coenzyme metabolism > prenylquinone biosynthesis > 4-hydroxybenzoate biosynthesis > p-coumarate:CoA ligase (4CL) (4)
